Organism: Rubrimonas cliftonensis. Proteins placed by automatic annotation (unreviewed entries).

Sub-pathway: xanthine from guanine
Step 1 of 1: guanine deaminase (EC 3.5.4.3). Genes: SAMN05444370_103263 (A0A1H3YW22)
  guanine + H2O + H(+) = xanthine + NH4(+) [RHEA:14665]

Pathway: guanine degradation (purine metabolism) in Rubrimonas cliftonensis.
